Isoprenoid biosynthesis, mevalonate branch in Malus domestica

Organism: Malus domestica. PlantSEED functional roles with their genes and reactions; genes were assigned by protein similarity to curated Arabidopsis enzymes.

Acetyl-CoA acetyltransferase (EC 2.3.1.9)
  genes: MDP0000129664, MDP0000231304, MDP0000235454, MDP0000231084
  2 Acetyl-CoA <=> CoA + Acetoacetyl-CoA
Hydroxymethylglutaryl-CoA synthase (EC 2.3.3.10)
  genes: MDP0000661951, MDP0000138071
  H2O + Acetyl-CoA + Acetoacetyl-CoA => CoA + H+ + HMG-CoA
Hydroxymethylglutaryl-CoA reductase (EC 1.1.1.34)
  genes: MDP0000789333, MDP0000372490, MDP0000197886, MDP0000371858, MDP0000929321, MDP0000293472, MDP0000128528, MDP0000268909, MDP0000312032, MDP0000251253
  2 NADP + CoA + Mevalonic acid <=> 2 NADPH + 2 H+ + HMG-CoA
Mevalonate kinase (EC 2.7.1.36)
  genes: MDP0000056935, MDP0000025413
  ATP + Mevalonic acid <=> ADP + H+ + 5-phosphomevalonate
Phosphomevalonate kinase (EC 2.7.4.2)
  genes: MDP0000537777, MDP0000169661, MDP0000153970, MDP0000130391, MDP0000286171
  ATP + H+ + 5-phosphomevalonate <=> ADP + 5-diphosphomevalonate
Diphosphomevalonate decarboxylase (EC 4.1.1.33)
  genes: MDP0000156057, MDP0000135982
  ATP + 5-diphosphomevalonate => ADP + Phosphate + CO2 + H+ + Isopentenyldiphosphate
Isopentenyl-diphosphate delta-isomerase (EC 5.3.3.2)
  genes: MDP0000198327, MDP0000200038, MDP0000132723
  Isopentenyldiphosphate <=> DMAPP

Class: Cofactors

MetaCyc pathways covered: mevalonate pathway I